# Lysine biosynthesis - Enterobacter bugandensis
KEGG pathway ebg00300
Organism: Enterobacter bugandensis (Prokaryotes > Bacteria > Enterobacteria > Enterobacter)
Derived from the reference map by orthology, which does not show that the pathway is active here.
Class: Metabolism > Amino acid metabolism

Lysine biosynthesis, succinyl-DAP pathway, aspartate => lysine (module M00016, complete in this genome):
Step 1: L-Aspartate => 4-Phospho-L-aspartate. ATP + L-Aspartate <=> ADP + 4-Phospho-L-aspartate (R00480, EC 2.7.2.4). Catalysed by aspartate kinase: lysC (FAI37_05355); bifunctional aspartokinase / homoserine dehydrogenase 1: thrA (FAI37_03315); bifunctional aspartokinase / homoserine dehydrogenase 2: FAI37_07350.
Step 2: 4-Phospho-L-aspartate => L-Aspartate 4-semialdehyde. L-Aspartate 4-semialdehyde + Orthophosphate + NADP+ <=> 4-Phospho-L-aspartate + NADPH + H+ (R02291, EC 1.2.1.11). Catalysed by aspartate-semialdehyde dehydrogenase: asd (FAI37_08280).
Step 3: L-Aspartate 4-semialdehyde => (2S,4S)-4-Hydroxy-2,3,4,5-tetrahydrodipicolinate. L-Aspartate 4-semialdehyde + Pyruvate <=> (2S,4S)-4-Hydroxy-2,3,4,5-tetrahydrodipicolinate + H2O (R10147, EC 4.3.3.7). Catalysed by 4-hydroxy-tetrahydrodipicolinate synthase: dapA (FAI37_12850), FAI37_18845.
Step 4: (2S,4S)-4-Hydroxy-2,3,4,5-tetrahydrodipicolinate => 2,3,4,5-Tetrahydrodipicolinate. 2,3,4,5-Tetrahydrodipicolinate + NAD+ + H2O <=> (2S,4S)-4-Hydroxy-2,3,4,5-tetrahydrodipicolinate + NADH + H+ (R04198, EC 1.17.1.8). Catalysed by 4-hydroxy-tetrahydrodipicolinate reductase: dapB (FAI37_03210). Alternatively: 2,3,4,5-Tetrahydrodipicolinate + NADP+ + H2O <=> (2S,4S)-4-Hydroxy-2,3,4,5-tetrahydrodipicolinate + NADPH + H+ (R04199, EC 1.17.1.8). Catalysed by 4-hydroxy-tetrahydrodipicolinate reductase: dapB.
Step 5: 2,3,4,5-Tetrahydrodipicolinate => N-Succinyl-2-L-amino-6-oxoheptanedioate. Succinyl-CoA + 2,3,4,5-Tetrahydrodipicolinate + H2O <=> CoA + N-Succinyl-2-L-amino-6-oxoheptanedioate (R04365, EC 2.3.1.117). Catalysed by 2,3,4,5-tetrahydropyridine-2,6-dicarboxylate N-succinyltransferase: dapD (FAI37_02565).
Step 6: N-Succinyl-2-L-amino-6-oxoheptanedioate <=> N-Succinyl-LL-2,6-diaminoheptanedioate. N-Succinyl-LL-2,6-diaminoheptanedioate + 2-Oxoglutarate <=> N-Succinyl-2-L-amino-6-oxoheptanedioate + L-Glutamate (R04475, EC 2.6.1.17). Catalysed by acetylornithine/N-succinyldiaminopimelate aminotransferase: FAI37_08545.
Step 7: N-Succinyl-LL-2,6-diaminoheptanedioate => LL-2,6-Diaminoheptanedioate. N-Succinyl-LL-2,6-diaminoheptanedioate + H2O <=> Succinate + LL-2,6-Diaminoheptanedioate (R02734, EC 3.5.1.18). Catalysed by succinyl-diaminopimelate desuccinylase: dapE (FAI37_12885).
Step 8: LL-2,6-Diaminoheptanedioate <=> meso-2,6-Diaminoheptanedioate (R02735, EC 5.1.1.7). Catalysed by diaminopimelate epimerase: dapF (FAI37_07680).
Step 9: meso-2,6-Diaminoheptanedioate => L-Lysine. meso-2,6-Diaminoheptanedioate <=> L-Lysine + CO2 (R00451, EC 4.1.1.20). Catalysed by diaminopimelate decarboxylase: lysA (FAI37_11020).

Further reactions:
2-Oxoadipate <=> L-2-Aminoadipate. L-2-Aminoadipate + 2-Oxoglutarate <=> 2-Oxoadipate + L-Glutamate (R01939, EC 2.6.1.39). Catalysed by 2-aminoadipate transaminase: FAI37_11900.
meso-2,6-Diaminoheptanedioate => UDP-N-acetylmuramoyl-L-alanyl-gamma-D-glutamyl-meso-2,6-diaminopimelate. ATP + UDP-N-acetylmuramoyl-L-alanyl-D-glutamate + meso-2,6-Diaminoheptanedioate <=> ADP + Orthophosphate + UDP-N-acetylmuramoyl-L-alanyl-gamma-D-glutamyl-meso-2,6-diaminopimelate (R02788, EC 6.3.2.13). Catalysed by UDP-N-acetylmuramoyl-L-alanyl-D-glutamate--2,6-diaminopimelate ligase: murE (FAI37_03000).
UDP-N-acetylmuramoyl-L-alanyl-gamma-D-glutamyl-meso-2,6-diaminopimelate => UDP-N-acetylmuramoyl-L-alanyl-D-glutamyl-6-carboxy-L-lysyl-D-alanyl-D-alanine. ATP + UDP-N-acetylmuramoyl-L-alanyl-gamma-D-glutamyl-meso-2,6-diaminopimelate + D-Alanyl-D-alanine <=> ADP + Orthophosphate + UDP-N-acetylmuramoyl-L-alanyl-D-glutamyl-6-carboxy-L-lysyl-D-alanyl-D-alanine (R04617, EC 6.3.2.10). Catalysed by UDP-N-acetylmuramoyl-tripeptide--D-alanyl-D-alanine ligase: murF (FAI37_02995).
L-Homoserine <=> L-Aspartate 4-semialdehyde. L-Homoserine + NAD+ <=> L-Aspartate 4-semialdehyde + NADH + H+ (R01773, EC 1.1.1.3). Catalysed by bifunctional aspartokinase / homoserine dehydrogenase 1: thrA; bifunctional aspartokinase / homoserine dehydrogenase 2: FAI37_07350.
L-Homoserine <=> L-Aspartate 4-semialdehyde. L-Homoserine + NADP+ <=> L-Aspartate 4-semialdehyde + NADPH + H+ (R01775, EC 1.1.1.3). Catalysed by bifunctional aspartokinase / homoserine dehydrogenase 1: thrA; bifunctional aspartokinase / homoserine dehydrogenase 2: FAI37_07350.

Modules complete in this genome:
Lysine biosynthesis, succinyl-DAP pathway, aspartate => lysine (M00016)
